MapMan bin: Cellular respiration > oxidative phosphorylation > alternative NAD(P)H dehydrogenase activities > type-II NAD(P)H dehydrogenase activities > NAD(P)H dehydrogenase (NDB)
Species: Brassica rapa
Database: MapMan bin assignment (PLAZA 5.0)
Identifier: 2.4.2.1.2
Parent bin: Cellular respiration > oxidative phosphorylation > alternative NAD(P)H dehydrogenase activities > type-II NAD(P)H dehydrogenase activities

Genes assigned to this bin (4):
- BraA02t05348Z
- BraA03t10127Z
- BraA03t14856Z
- BraA09t38147Z
